N-acetylmuramate degradation in Nocardiopsis mwathae

Class: Amino-sugar metabolism. Proteins placed by automatic annotation (unreviewed entries).

Member: N-acetylmuramic acid 6-phosphate etherase (EC 4.2.1.126). Genes: murQ (HNR23_000537, A0A7X0D3R1)
  N-acetyl-D-muramate 6-phosphate + H2O = N-acetyl-D-glucosamine 6-phosphate + (R)-lactate [RHEA:26410]
